One subsystem of ecHumanGEM_batch (ecModels, model), a genome-scale metabolic model of Homo sapiens: 40 reactions and 14 genes.

1. (arm)
   (13Z)-eicosenoyl-CoA + FAD → pmet_HMR_3240  (mitochondria)
   Genes: ACADVL or ACADL or ACADM or ACAD9

2. (No1)
   6.825e-06 prot_P49748 [cytosol] + pmet_HMR_3240 [mitochondria] → FADH2 [mitochondria] + trans,cis-2,13-eicosadienoyl-CoA [mitochondria]
   Genes: ACADVL

3. (No1)
   H2O [mitochondria] + trans,cis-2,13-eicosadienoyl-CoA [mitochondria] + 4.9017e-08 prot_P30084 [cytosol] + 4.9017e-08 prot_P40939 [cytosol] + 4.9017e-08 prot_Q08426 [cytosol] → 3(S)-hydroxy-13-cis-eicosenoyl-CoA [mitochondria]
   Genes: HADHA and EHHADH and ECHS1

4. (No1)
   3(S)-hydroxy-13-cis-eicosenoyl-CoA [mitochondria] + NAD+ [mitochondria] + 1.5288e-07 prot_P40939 [cytosol] + 1.5288e-07 prot_Q16836 [cytosol] + 1.5288e-07 prot_Q99714 [cytosol] → 3-oxo-13-cis-eicosenoyl-CoA [mitochondria] + H+ [mitochondria] + NADH [mitochondria]
   Genes: HSD17B10 and HADHA and HADH

5. (No1)
   3-oxo-13-cis-eicosenoyl-CoA [mitochondria] + CoA [mitochondria] + 3.858e-09 prot_P40939 [cytosol] + 3.858e-09 prot_P42765 [cytosol] + 3.858e-09 prot_P55084 [cytosol] → acetyl-CoA [mitochondria] + cis-vaccenoyl-CoA [mitochondria]
   Genes: HADHA and HADHB and ACAA2

6. (arm)
   cis-vaccenoyl-CoA + FAD → pmet_HMR_3244  (mitochondria)
   Genes: ACADVL or ACADL or ACADM or ACAD9

7. (No1)
   6.825e-06 prot_P49748 [cytosol] + pmet_HMR_3244 [mitochondria] → FADH2 [mitochondria] + trans,cis-octadeca-2,11-dienoyl-CoA [mitochondria]
   Genes: ACADVL

8. (No1)
   H2O [mitochondria] + trans,cis-octadeca-2,11-dienoyl-CoA [mitochondria] + 4.9017e-08 prot_P30084 [cytosol] + 4.9017e-08 prot_P40939 [cytosol] + 4.9017e-08 prot_Q08426 [cytosol] → (S)-3-hydroxy-11-cis-octadecenoyl-CoA [mitochondria]
   Genes: HADHA and EHHADH and ECHS1

9. (No1)
   (S)-3-hydroxy-11-cis-octadecenoyl-CoA [mitochondria] + NAD+ [mitochondria] + 1.5288e-07 prot_P40939 [cytosol] + 1.5288e-07 prot_Q16836 [cytosol] + 1.5288e-07 prot_Q99714 [cytosol] → 3-oxo-11-cis-octadecenoyl-CoA [mitochondria] + H+ [mitochondria] + NADH [mitochondria]
   Genes: HSD17B10 and HADHA and HADH

10. (No1)
   3-oxo-11-cis-octadecenoyl-CoA [mitochondria] + CoA [mitochondria] + 3.858e-09 prot_P40939 [cytosol] + 3.858e-09 prot_P42765 [cytosol] + 3.858e-09 prot_P55084 [cytosol] → acetyl-CoA [mitochondria] + palmitoleoyl-CoA [mitochondria]
   Genes: HADHA and HADHB and ACAA2

11. (arm)
   FAD + palmitoleoyl-CoA → pmet_HMR_3250  (mitochondria)
   Genes: ACADVL or ACADL or ACADM or ACAD9

12. (No1)
   6.825e-06 prot_P49748 [cytosol] + pmet_HMR_3250 [mitochondria] → FADH2 [mitochondria] + trans,cis-hexadeca-2,9-dienoyl-CoA [mitochondria]
   Genes: ACADVL

13. (No1)
   H2O [mitochondria] + trans,cis-hexadeca-2,9-dienoyl-CoA [mitochondria] + 4.9017e-08 prot_P30084 [cytosol] + 4.9017e-08 prot_P40939 [cytosol] + 4.9017e-08 prot_Q08426 [cytosol] → (S)-3-hydroxypalmitoleoyl-CoA [mitochondria]
   Genes: HADHA and EHHADH and ECHS1

14. (No1)
   (S)-3-hydroxypalmitoleoyl-CoA [mitochondria] + NAD+ [mitochondria] + 1.5288e-07 prot_P40939 [cytosol] + 1.5288e-07 prot_Q16836 [cytosol] + 1.5288e-07 prot_Q99714 [cytosol] → 3-oxopalmitoleoyl-CoA [mitochondria] + H+ [mitochondria] + NADH [mitochondria]
   Genes: HSD17B10 and HADHA and HADH

15. (No1)
   3-oxopalmitoleoyl-CoA [mitochondria] + CoA [mitochondria] + 3.858e-09 prot_P40939 [cytosol] + 3.858e-09 prot_P42765 [cytosol] + 3.858e-09 prot_P55084 [cytosol] → (7Z)-tetradecenoyl-CoA [mitochondria] + acetyl-CoA [mitochondria]
   Genes: HADHA and HADHB and ACAA2

16. (arm)
   (7Z)-tetradecenoyl-CoA + FAD → pmet_HMR_3258  (mitochondria)
   Genes: ACADVL or ACADL or ACADM or ACAD9

17. (No1)
   6.825e-06 prot_P49748 [cytosol] + pmet_HMR_3258 [mitochondria] → FADH2 [mitochondria] + trans,cis-myristo-2,7-dienoyl-CoA [mitochondria]
   Genes: ACADVL

18. (No1)
   H2O [mitochondria] + trans,cis-myristo-2,7-dienoyl-CoA [mitochondria] + 4.9017e-08 prot_P30084 [cytosol] + 4.9017e-08 prot_P40939 [cytosol] + 4.9017e-08 prot_Q08426 [cytosol] → cis-(3S)-hydroxytetradec-7-enoyl-CoA [mitochondria]
   Genes: HADHA and EHHADH and ECHS1

19. (No1)
   cis-(3S)-hydroxytetradec-7-enoyl-CoA [mitochondria] + NAD+ [mitochondria] + 1.5288e-07 prot_P40939 [cytosol] + 1.5288e-07 prot_Q16836 [cytosol] + 1.5288e-07 prot_Q99714 [cytosol] → 3-oxomyrist-7-enoyl-CoA [mitochondria] + H+ [mitochondria] + NADH [mitochondria]
   Genes: HSD17B10 and HADHA and HADH

20. (No1)
   3-oxomyrist-7-enoyl-CoA [mitochondria] + CoA [mitochondria] + 3.858e-09 prot_P40939 [cytosol] + 3.858e-09 prot_P42765 [cytosol] + 3.858e-09 prot_P55084 [cytosol] → (5Z)-dodecenoyl-CoA [mitochondria] + acetyl-CoA [mitochondria]
   Genes: HADHA and HADHB and ACAA2

21. (reversible) (arm)
   (5Z)-dodecenoyl-CoA → pmet_HMR_3272_REV  (mitochondria)
   Genes: ECH1 or ECI1 or ECI2

22. (reversible) (No1)
   5.6805e-08 prot_Q13011 [cytosol] + pmet_HMR_3272_REV [mitochondria] → (2E)-dodecenoyl-CoA [mitochondria]
   Genes: ECH1

23. (arm)
   (2E)-dodecenoyl-CoA → pmet_HMR_3272  (mitochondria)
   Genes: ECH1 or ECI1 or ECI2

24. (No1)
   5.6805e-08 prot_Q13011 [cytosol] + pmet_HMR_3272 [mitochondria] → (5Z)-dodecenoyl-CoA [mitochondria]
   Genes: ECH1

25. (No2)
   5.144e-07 prot_P42126 [cytosol] + pmet_HMR_3272 [mitochondria] → (5Z)-dodecenoyl-CoA [mitochondria]
   Genes: ECI1

26. (No3)
   5.144e-07 prot_O75521 [cytosol] + pmet_HMR_3272 [mitochondria] → (5Z)-dodecenoyl-CoA [mitochondria]
   Genes: ECI2

27. (reversible) (No2)
   5.144e-07 prot_P42126 [cytosol] + pmet_HMR_3272_REV [mitochondria] → (2E)-dodecenoyl-CoA [mitochondria]
   Genes: ECI1

28. (reversible) (No3)
   5.144e-07 prot_O75521 [cytosol] + pmet_HMR_3272_REV [mitochondria] → (2E)-dodecenoyl-CoA [mitochondria]
   Genes: ECI2

29. (No2)
   0.00012346 prot_P28330 [cytosol] + pmet_HMR_3258 [mitochondria] → FADH2 [mitochondria] + trans,cis-myristo-2,7-dienoyl-CoA [mitochondria]
   Genes: ACADL

30. (No3)
   1.4468e-05 prot_P11310 [cytosol] + pmet_HMR_3258 [mitochondria] → FADH2 [mitochondria] + trans,cis-myristo-2,7-dienoyl-CoA [mitochondria]
   Genes: ACADM

31. (No4)
   2.8637e-08 prot_Q9H845 [cytosol] + pmet_HMR_3258 [mitochondria] → FADH2 [mitochondria] + trans,cis-myristo-2,7-dienoyl-CoA [mitochondria]
   Genes: ACAD9

32. (No2)
   0.00012346 prot_P28330 [cytosol] + pmet_HMR_3250 [mitochondria] → FADH2 [mitochondria] + trans,cis-hexadeca-2,9-dienoyl-CoA [mitochondria]
   Genes: ACADL

33. (No3)
   1.4468e-05 prot_P11310 [cytosol] + pmet_HMR_3250 [mitochondria] → FADH2 [mitochondria] + trans,cis-hexadeca-2,9-dienoyl-CoA [mitochondria]
   Genes: ACADM

34. (No4)
   2.8637e-08 prot_Q9H845 [cytosol] + pmet_HMR_3250 [mitochondria] → FADH2 [mitochondria] + trans,cis-hexadeca-2,9-dienoyl-CoA [mitochondria]
   Genes: ACAD9

35. (No2)
   0.00012346 prot_P28330 [cytosol] + pmet_HMR_3244 [mitochondria] → FADH2 [mitochondria] + trans,cis-octadeca-2,11-dienoyl-CoA [mitochondria]
   Genes: ACADL

36. (No3)
   1.4468e-05 prot_P11310 [cytosol] + pmet_HMR_3244 [mitochondria] → FADH2 [mitochondria] + trans,cis-octadeca-2,11-dienoyl-CoA [mitochondria]
   Genes: ACADM

37. (No4)
   2.8637e-08 prot_Q9H845 [cytosol] + pmet_HMR_3244 [mitochondria] → FADH2 [mitochondria] + trans,cis-octadeca-2,11-dienoyl-CoA [mitochondria]
   Genes: ACAD9

38. (No2)
   0.00012346 prot_P28330 [cytosol] + pmet_HMR_3240 [mitochondria] → FADH2 [mitochondria] + trans,cis-2,13-eicosadienoyl-CoA [mitochondria]
   Genes: ACADL

39. (No3)
   1.4468e-05 prot_P11310 [cytosol] + pmet_HMR_3240 [mitochondria] → FADH2 [mitochondria] + trans,cis-2,13-eicosadienoyl-CoA [mitochondria]
   Genes: ACADM

40. (No4)
   2.8637e-08 prot_Q9H845 [cytosol] + pmet_HMR_3240 [mitochondria] → FADH2 [mitochondria] + trans,cis-2,13-eicosadienoyl-CoA [mitochondria]
   Genes: ACAD9

Genes: ACADVL, ACADL, ACADM, ACAD9, HADHA, EHHADH, ECHS1, HSD17B10, HADH, HADHB, ACAA2, ECH1, ECI1, ECI2

Subsystem: Beta oxidation of unsaturated fatty acids (n-7) (mitochondrial)